Transport, extracellular in Niabella aurantiaca DSM 17617
Subsystem of EMBL GEMs Niabella aurantiaca DSM 17617, a genome-scale metabolic model of Niabella aurantiaca DSM 17617. It holds 35 reactions and 23 genes.
The model file names no subsystems; reactions are grouped by the subsystem or pathway that their identifiers have in BiGG, VMH, KEGG or MetaCyc, so a group may be only a fragment of its pathway.

1. Acetaldehyde reversible transport (ACALDt)
   Acetaldehyde [extracellular space] <-> Acetaldehyde [cytosol]
   Genes: none (spontaneous)

2. 2 oxoglutarate reversible transport via symport (AKGt2r)
   2-Oxoglutarate [extracellular space] + H+ [extracellular space] <-> 2-Oxoglutarate [cytosol] + H+ [cytosol]
   Genes: WP_018627887.1 or WP_026309685.1

3. L arganine reversible transport via proton symport (ARGt2r)
   L-Arginine [extracellular space] + H+ [extracellular space] -> L-Arginine [cytosol] + H+ [cytosol]
   Genes: WP_018626337.1

4. Aspartate transport via proton symport (2 H) (ASPt2_2)
   L-Aspartate [extracellular space] + 2 H+ [extracellular space] -> L-Aspartate [cytosol] + 2 H+ [cytosol]
   Genes: WP_018628651.1

5. Benzoate transport (diffusion) (BZt)
   Benzoate [extracellular space] <-> Benzoate [cytosol]
   Genes: none (spontaneous)

6. CO2 transporter via diffusion (CO2t)
   CO2 [extracellular space] <-> CO2 [cytosol]
   Genes: none (spontaneous)

7. Deoxycytidine transport in via proton symport (DCYTt2)
   Deoxycytidine [extracellular space] + H+ [extracellular space] -> Deoxycytidine [cytosol] + H+ [cytosol]

8. L-fucose transport via proton symport (FUCt)
   L-Fucose [extracellular space] + H+ [extracellular space] <-> L-Fucose [cytosol] + H+ [cytosol]
   Genes: WP_018626176.1

9. Fumarate transport via proton symport (2 H) (FUMt2_2)
   Fumarate [extracellular space] + 2 H+ [extracellular space] -> Fumarate [cytosol] + 2 H+ [cytosol]
   Genes: WP_018628651.1

10. D-glucose transport in via proton symport (GLCt2)
   D-Glucose [extracellular space] + H+ [extracellular space] -> D-Glucose [cytosol] + H+ [cytosol]
   Genes: WP_018626262.1

11. Glyceraldehyde facilitated diffusion (GLYALDt)
   D-Glyceraldehyde [extracellular space] <-> D-Glyceraldehyde [cytosol]
   Genes: WP_018626185.1

12. Glycerol transport via channel (GLYCt)
   Glycerol [cytosol] <-> Glycerol [extracellular space]
   Genes: WP_018626185.1

13. H2O transport via diffusion (H2Ot)
   H2O [extracellular space] <-> H2O [cytosol]
   Genes: WP_018626490.1 (can also be spontaneous)

14. H2St
   Hydrogen sulfide [extracellular space] <-> Hydrogen sulfide [cytosol]
   Genes: none (spontaneous)

15. L-idonate transport via proton symport, reversible (IDONt2r), EC 3.6.3
   H+ [extracellular space] + L-Idonate [extracellular space] <-> H+ [cytosol] + L-Idonate [cytosol]
   Genes: WP_018629924.1

16. Potassium reversible transport  via proton symport (Kt2r)
   H+ [extracellular space] + Potassium [extracellular space] -> H+ [cytosol] + Potassium [cytosol]
   Genes: WP_018631267.1 or WP_026309695.1

17. Lactose transport via proton symport (LCTSt)
   H+ [extracellular space] + Lactose [extracellular space] <-> H+ [cytosol] + Lactose [cytosol]

18. L lactate reversible transport via proton symport (L_LACt2r)
   H+ [extracellular space] + L-Lactate [extracellular space] <-> H+ [cytosol] + L-Lactate [cytosol]
   Genes: WP_018626698.1

19. Malate transport via proton symport (2 H) (MALt2_2)
   2 H+ [extracellular space] + L-Malate [extracellular space] -> 2 H+ [cytosol] + L-Malate [cytosol]
   Genes: WP_018628651.1

20. Sodium proton antiporter  HNA is 11 (NAt3_1)
   Sodium [cytosol] + H+ [extracellular space] -> H+ [cytosol] + Sodium [extracellular space]
   Genes: WP_018626158.1

21. Ammonia reversible transport (NH4t)
   Ammonium [extracellular space] <-> Ammonium [cytosol]
   Genes: WP_018630904.1 (can also be spontaneous)

22. NMN permease (NMNP)
   NMN [extracellular space] -> NMN [cytosol]
   Genes: WP_018627245.1

23. O2 transport  diffusion (O2t)
   O2 [extracellular space] <-> O2 [cytosol]
   Genes: none (spontaneous)

24. Phosphate reversible transport via symport (PIt2r)
   H+ [extracellular space] + Phosphate [extracellular space] <-> H+ [cytosol] + Phosphate [cytosol]
   Genes: WP_018627685.1

25. L proline reversible transport via proton symport (PROt2r)
   H+ [extracellular space] + L-Proline [extracellular space] <-> H+ [cytosol] + L-Proline [cytosol]
   Genes: WP_018626589.1 or WP_018628742.1 or WP_026309685.1

26. Na+/Proline-L symporter (PROt4)
   Sodium [extracellular space] + L-Proline [extracellular space] -> Sodium [cytosol] + L-Proline [cytosol]
   Genes: WP_018628025.1 or WP_018628301.1

27. Putrescine/ornithine antiporter (PTRCORNt7)
   Ornithine [cytosol] + Putrescine [extracellular space] <-> Putrescine [cytosol] + Ornithine [extracellular space]
   Genes: WP_018627803.1

28. Pyridoxine transport via diffusion (PYDXNtr)
   Pyridoxine [extracellular space] <-> Pyridoxine [cytosol]

29. Pyruvate transport in via proton symport (PYRt2)
   H+ [extracellular space] + Pyruvate [extracellular space] <-> H+ [cytosol] + Pyruvate [cytosol]
   Genes: WP_018626698.1

30. Spermidine transport out via proton antiport (SPMDt3)
   Spermidine [cytosol] + H+ [extracellular space] -> H+ [cytosol] + Spermidine [extracellular space]
   Genes: WP_018630411.1

31. Succinate transport via proton symport (2 H) (SUCCt2_2)
   2 H+ [extracellular space] + Succinate [extracellular space] -> 2 H+ [cytosol] + Succinate [cytosol]
   Genes: WP_018628651.1

32. Thiamine transport in via proton symport (THMt2)
   H+ [extracellular space] + Thiamin [extracellular space] -> H+ [cytosol] + Thiamin [cytosol]

33. Urea transport via facilitate diffusion (UREAt)
   Urea [extracellular space] <-> Urea [cytosol]
   Genes: WP_018626185.1

34. Uridine transport in via proton symport (URIt2)
   H+ [extracellular space] + Uridine [extracellular space] -> H+ [cytosol] + Uridine [cytosol]
   Genes: WP_026309454.1

35. Xanthosine transport in via proton symport (XTSNt2)
   H+ [extracellular space] + Xanthosine [extracellular space] <-> H+ [cytosol] + Xanthosine [cytosol]
   Genes: WP_026309454.1